UDP-alpha-D-xylose biosynthesis in Modestobacter italicus

Class: Nucleotide-sugar biosynthesis. Proteins placed by automatic annotation (unreviewed entries).

Other members. Genes: MODMU_0532 (I4ERH6)
